Organism: Streptomyces tsukubensis NRRL18488. Proteins placed by automatic annotation (unreviewed entries).

Sub-pathway: L-glutamate from L-proline
Step 1 of 2: proline dehydrogenase (EC 1.5.5.2). Genes: STSU_009155 (A0A7G3UCL8)
  L-proline + a quinone = (S)-1-pyrroline-5-carboxylate + a quinol + H(+) [RHEA:23784]
Step 2 of 2: L-glutamate gamma-semialdehyde dehydrogenase (EC 1.2.1.88). Genes: pruA (STSU_009150, I2N6W0)
  L-glutamate 5-semialdehyde + NAD(+) + H2O = L-glutamate + NADH + 2 H(+) [RHEA:30235]

Pathway: L-proline degradation into L-glutamate (amino-acid degradation) in Streptomyces tsukubensis NRRL18488.
